# Solute transport > carrier-mediated transport > DMT superfamily > NST-TPT group > nucleotide sugar transporter (UUAT)

Organism: Cucumis sativus
Source: MapMan bin assignment (MapMan store resource 536)

Genes assigned to this bin (5):
csav3_3g003390 csav3_6g001610 csav3_5g008800 csav3_3g040770 csav3_5g003530

Identifier: 24.2.1.1.11
Parent bin: Solute transport > carrier-mediated transport > DMT superfamily > NST-TPT group
